A KEGG organism pathway
Organism: Caldanaerobacter subterraneus subsp. tengcongensis (Prokaryotes > Bacteria > Clostridia > Caldanaerobacter)
The steps and any description are KEGG's general ones. This genome's genes are matched to them by orthology.

Reactions:
* L-Glutamate => L-Glutamyl 5-phosphate. ATP + L-Glutamate <=> ADP + L-Glutamyl 5-phosphate (R00239, EC 2.7.2.11). Catalysed by glutamate 5-kinase: ProB (TTE1277).
* L-Glutamyl 5-phosphate => L-Glutamate 5-semialdehyde. L-Glutamate 5-semialdehyde + Orthophosphate + NADP+ <=> L-Glutamyl 5-phosphate + NADPH + H+ (R03313, EC 1.2.1.41). Catalysed by glutamate-5-semialdehyde dehydrogenase: ProA (TTE1278).

Name of this pathway: Carbapenem biosynthesis - Caldanaerobacter subterraneus subsp. tengcongensis
KEGG pathway tte00332
Class: Metabolism > Biosynthesis of other secondary metabolites

Carbapenems are broad-spectrum beta-lactam antibiotics, which are often considered as the antibiotics of last resort. A naturally occurring carbapenem, thienamycin, was first discovered in Streptomyces cattleya. This diagram shows how a simple carbapenem, carbapenem-3-carboxylate, is synthesized from malonyl-CoA and pyrroline-5-carboxylate. For structurally complex carbapenems, such as thienamycin, olivanic acid, epi-thienamycin and carbapenems of the OA-6129 group, uncertainty remains about the mechanism and timing for the inversion of the C-5 carbapenam bridgehead, the desaturation of the C-2/C-3 bond and the attachment of the C-2 and C-6 side chains.
